RNA processing > organelle machinery > RNA homeostasis > plastidial mRNA stabilisation > stability factor (PPR287)
Arabidopsis thaliana, MapMan bin assignment (MapMan store resource 532)

Identifier: 16.6.3.3.8
Parent bin: RNA processing > organelle machinery > RNA homeostasis > plastidial mRNA stabilisation

Genes assigned to this bin (1):
- AT3G59040 (Tetratricopeptide repeat (TPR)-like superfamily protein)
